Organism: Mycobacterium ahvazicum. Proteins placed by automatic annotation (unreviewed entries).

Other members. Genes: MAAFP003_22 (A0A2K4Y3J5), MAAFP003_1040 (A0A2K4Y6F9), MAAFP003_1476 (A0A2K4Y7P0), MAAFP003_2283 (A0A2K4Y9Z3), MAAFP003_2284 (A0A2K4YA06), MAAFP003_2563 (A0A2K4YAW4), MAAFP003_3704 (A0A2K4YDZ4), MAAFP003_3703 (A0A2K4YE29), MAAFP003_4005 (A0A2K4YEX2), MAAFP003_5161 (A0A2K4YI57)

Pathway: mycobactin biosynthesis (siderophore biosynthesis) in Mycobacterium ahvazicum.
